Clusters of the STRING functional association network
Organism: Corynebacterium glutamicum

Ion transporter-like, CBS domain, and RNA helicase, DEAD-box type, Q motif: Cgl1446 (Putative secreted protein); Cgl1447 (Conserved hypothetical protein); Cgl1448 (Membrane protein containing CBS domain); Cgl1449 (Membrane protein containing CBS domain); Cgl1450 (Superfamily II DNA or RNA helicase)
Structural molecule activity: cg0494 (Extremely conserved hypothetical protein); rpsG (30S RIBOSOMAL PROTEIN S7); rpsJ (RIBOSOMAL PROTEIN S10); rplC (50S RIBOSOMAL PROTEIN L3); rplD (50S RIBOSOMAL PROTEIN L4); rplW (50S RIBOSOMAL PROTEIN L23); rplB (50S RIBOSOMAL PROTEIN L2); rplV (RIBOSOMAL PROTEIN L22); rpsC (30S RIBOSOMAL PROTEIN S3); rpmC (50S RIBOSOMAL PROTEIN L29); rpsQ (30S RIBOSOMAL PROTEIN S17); rplN (50S RIBOSOMAL PROTEIN L14); rplX (50S RIBOSOMAL PROTEIN L24); rplE (50S RIBOSOMAL PROTEIN L5); rpsH (RIBOSOMAL PROTEIN S8); rplF (50S RIBOSOMAL PROTEIN L6); rpsE (30S RIBOSOMAL PROTEIN S5); rpmD (50S RIBOSOMAL PROTEIN L30); rpsM (RIBOSOMAL PROTEIN S13); rpsK (RIBOSOMAL PROTEIN S11); rpsD (RIBOSOMAL PROTEIN S4); rplQ (50S RIBOSOMAL PROTEIN L17); rplM (RIBOSOMAL PROTEIN L13); rpsI (30S RIBOSOMAL PROTEIN S9); rplT (50S RIBOSOMAL PROTEIN L20); rpsO (RIBOSOMAL PROTEIN S15); rplS (50S RIBOSOMAL PROTEIN L19); rpsP (30S RIBOSOMAL PROTEIN S16); rpmA (50S RIBOSOMAL PROTEIN L27); rpsF (RIBOSOMAL PROTEIN S6)
Mixed, incl. tRNA (guanine) methyltransferase activity, and ABC transporter transmembrane region: Cgl1130 (ABC-type multidrug/protein/lipid transport system, ATPase component); Cgl2048 (Conserved hypothetical protein); Cgl2049 (Putative membrane protein); trmD (TRNA (GUANINE-N1)-METHYLTRANSFERASE); Cgl2051 (PUTATIVE SECRETED LIPOPROTEIN)
rRNA-binding, and Large ribosomal subunit: cg0494 (Extremely conserved hypothetical protein); rpsG (30S RIBOSOMAL PROTEIN S7); rpsJ (RIBOSOMAL PROTEIN S10); rplC (50S RIBOSOMAL PROTEIN L3); rplD (50S RIBOSOMAL PROTEIN L4); rplW (50S RIBOSOMAL PROTEIN L23); rplB (50S RIBOSOMAL PROTEIN L2); rplV (RIBOSOMAL PROTEIN L22); rpsC (30S RIBOSOMAL PROTEIN S3); rpmC (50S RIBOSOMAL PROTEIN L29); rpsQ (30S RIBOSOMAL PROTEIN S17); rplN (50S RIBOSOMAL PROTEIN L14); rplX (50S RIBOSOMAL PROTEIN L24); rplE (50S RIBOSOMAL PROTEIN L5); rpsH (RIBOSOMAL PROTEIN S8); rplF (50S RIBOSOMAL PROTEIN L6); rpsE (30S RIBOSOMAL PROTEIN S5); rpmD (50S RIBOSOMAL PROTEIN L30); rpsM (RIBOSOMAL PROTEIN S13); rpsK (RIBOSOMAL PROTEIN S11); rpsD (RIBOSOMAL PROTEIN S4); rplM (RIBOSOMAL PROTEIN L13); rpsF (RIBOSOMAL PROTEIN S6)
Pentose phosphate pathway, and Glycolytic process: deoC (DEOXYRIBOSE-PHOSPHATE ALDOLASE); gpmA (PHOSPHOGLYCEROMUTASE 1); Cgl0551 (Putative PEP-utilizing enzyme); Cgl0552 (Pyruvate phosphate dikinase, PEP/pyruvate binding); pgi (GLUCOSE-6-PHOSPHATE ISOMERASE); dld (D-LACTATE DEHYDROGENASE); gapX (Similar to GLYCERALDEHYDE-3-PHOSPHATE DEHYDROGENASE); prsA (PHOSPHORIBOSYL PYROPHOSPHATE SYNTHASE ISOZYME 2 PR); eno (ENOLASE (2-PHOSPHOGLYCERATE DEHYDRATASE); glpX (GLPX-LIKE PROTEIN); pfkA (6-PHOSPHOFRUCTOKINASE); serA (Phosphoglycerate Dehydrogenase); rbsK1 (PUTATIVE RIBOKINASE PROTEIN); gnd (6-PHOSPHOGLUCONATE DEHYDROGENASE); tkt (TRANSKETOLASE); tal (TRANSALDOLASE); zwf (GLUCOSE-6-PHOSPHATE 1-DEHYDROGENASE); opcA (Putative Glucose-6-phosphate dehydrogenase assembly protein OpcA); devB (PUTATIVE 6-PHOSPHOGLUCONOLACTONASE); tpi (TRIOSEPHOSPHATE ISOMERASE); pgk (PHOSPHOGLYCERATE KINASE); gap (GLYCERALDEHYDE-3-PHOSPHATE DEHYDROGENASE); rpe (RIBULOSE-5-PHOSPHATE-3-EPIMERASE); pyk (PYRUVATE KINASE); rbsK2 (PROBABLE RIBOKINASE PROTEIN); rpi (POSSIBLE PHOSPHOPENTOSE ISOMERASE); gntV (PUTATIVE GLUCONOKINASE); fda (Fructose-bisphosphate aldolase); Cgl2910 (PYRUVATE KINASE-LIKE PROTEIN); ldh (L-LACTATE DEHYDROGENASE); gntK (PUTATIVE GLUCONATE KINASE)
Pentose phosphate pathway, and Glycolytic process: deoC (DEOXYRIBOSE-PHOSPHATE ALDOLASE); gpmA (PHOSPHOGLYCEROMUTASE 1); Cgl0551 (Putative PEP-utilizing enzyme); Cgl0552 (Pyruvate phosphate dikinase, PEP/pyruvate binding); pgi (GLUCOSE-6-PHOSPHATE ISOMERASE); dld (D-LACTATE DEHYDROGENASE); gapX (Similar to GLYCERALDEHYDE-3-PHOSPHATE DEHYDROGENASE); prsA (PHOSPHORIBOSYL PYROPHOSPHATE SYNTHASE ISOZYME 2 PR); eno (ENOLASE (2-PHOSPHOGLYCERATE DEHYDRATASE); glpX (GLPX-LIKE PROTEIN); pfkA (6-PHOSPHOFRUCTOKINASE); serA (Phosphoglycerate Dehydrogenase); rbsK1 (PUTATIVE RIBOKINASE PROTEIN); tkt (TRANSKETOLASE); tal (TRANSALDOLASE); tpi (TRIOSEPHOSPHATE ISOMERASE); pgk (PHOSPHOGLYCERATE KINASE); gap (GLYCERALDEHYDE-3-PHOSPHATE DEHYDROGENASE); rpe (RIBULOSE-5-PHOSPHATE-3-EPIMERASE); pyk (PYRUVATE KINASE); rbsK2 (PROBABLE RIBOKINASE PROTEIN); rpi (POSSIBLE PHOSPHOPENTOSE ISOMERASE); fda (Fructose-bisphosphate aldolase); Cgl2910 (PYRUVATE KINASE-LIKE PROTEIN); ldh (L-LACTATE DEHYDROGENASE)
Glycolytic process, and Pyruvate, water dikinase activity: Cgl0551 (Putative PEP-utilizing enzyme); Cgl0552 (Pyruvate phosphate dikinase, PEP/pyruvate binding); pgi (GLUCOSE-6-PHOSPHATE ISOMERASE); dld (D-LACTATE DEHYDROGENASE); gapX (Similar to GLYCERALDEHYDE-3-PHOSPHATE DEHYDROGENASE); eno (ENOLASE (2-PHOSPHOGLYCERATE DEHYDRATASE); glpX (GLPX-LIKE PROTEIN); pfkA (6-PHOSPHOFRUCTOKINASE); tkt (TRANSKETOLASE); tal (TRANSALDOLASE); tpi (TRIOSEPHOSPHATE ISOMERASE); pgk (PHOSPHOGLYCERATE KINASE); gap (GLYCERALDEHYDE-3-PHOSPHATE DEHYDROGENASE); pyk (PYRUVATE KINASE); fda (Fructose-bisphosphate aldolase); Cgl2910 (PYRUVATE KINASE-LIKE PROTEIN); ldh (L-LACTATE DEHYDROGENASE)
Glycolysis, and Transketolase or transaldolase activity: pgi (GLUCOSE-6-PHOSPHATE ISOMERASE); gapX (Similar to GLYCERALDEHYDE-3-PHOSPHATE DEHYDROGENASE); eno (ENOLASE (2-PHOSPHOGLYCERATE DEHYDRATASE); glpX (GLPX-LIKE PROTEIN); pfkA (6-PHOSPHOFRUCTOKINASE); tkt (TRANSKETOLASE); tal (TRANSALDOLASE); tpi (TRIOSEPHOSPHATE ISOMERASE); pgk (PHOSPHOGLYCERATE KINASE); gap (GLYCERALDEHYDE-3-PHOSPHATE DEHYDROGENASE); fda (Fructose-bisphosphate aldolase)
Pentose phosphate pathway: pgi (GLUCOSE-6-PHOSPHATE ISOMERASE); pfkA (6-PHOSPHOFRUCTOKINASE); tkt (TRANSKETOLASE); tal (TRANSALDOLASE); fda (Fructose-bisphosphate aldolase)
Structural molecule activity: cg0494 (Extremely conserved hypothetical protein); rplC (50S RIBOSOMAL PROTEIN L3); rplD (50S RIBOSOMAL PROTEIN L4); rplW (50S RIBOSOMAL PROTEIN L23); rplB (50S RIBOSOMAL PROTEIN L2); rpmC (50S RIBOSOMAL PROTEIN L29); rplX (50S RIBOSOMAL PROTEIN L24); rplE (50S RIBOSOMAL PROTEIN L5); rplF (50S RIBOSOMAL PROTEIN L6); rpmD (50S RIBOSOMAL PROTEIN L30); rplM (RIBOSOMAL PROTEIN L13); rpsF (RIBOSOMAL PROTEIN S6)
Glyceraldehyde 3-phosphate dehydrogenase, active site, and Glycolysis: gapX (Similar to GLYCERALDEHYDE-3-PHOSPHATE DEHYDROGENASE); eno (ENOLASE (2-PHOSPHOGLYCERATE DEHYDRATASE); tpi (TRIOSEPHOSPHATE ISOMERASE); pgk (PHOSPHOGLYCERATE KINASE); gap (GLYCERALDEHYDE-3-PHOSPHATE DEHYDROGENASE)
KOW (Kyprides, Ouzounis, Woese) motif., and Structural molecule activity: cg0494 (Extremely conserved hypothetical protein); rplD (50S RIBOSOMAL PROTEIN L4); rpmC (50S RIBOSOMAL PROTEIN L29); rplX (50S RIBOSOMAL PROTEIN L24); rplF (50S RIBOSOMAL PROTEIN L6); rpmD (50S RIBOSOMAL PROTEIN L30); rpsF (RIBOSOMAL PROTEIN S6)
Pyruvate kinase, and Pyruvate, water dikinase activity: Cgl0551 (Putative PEP-utilizing enzyme); Cgl0552 (Pyruvate phosphate dikinase, PEP/pyruvate binding); dld (D-LACTATE DEHYDROGENASE); pyk (PYRUVATE KINASE); Cgl2910 (PYRUVATE KINASE-LIKE PROTEIN); ldh (L-LACTATE DEHYDROGENASE)
Pentose catabolic process, and Aldehyde-lyase activity: deoC (DEOXYRIBOSE-PHOSPHATE ALDOLASE); prsA (PHOSPHORIBOSYL PYROPHOSPHATE SYNTHASE ISOZYME 2 PR); rbsK1 (PUTATIVE RIBOKINASE PROTEIN); rpe (RIBULOSE-5-PHOSPHATE-3-EPIMERASE); rbsK2 (PROBABLE RIBOKINASE PROTEIN); rpi (POSSIBLE PHOSPHOPENTOSE ISOMERASE)
NADPH regeneration, and Gluconokinase activity: gnd (6-PHOSPHOGLUCONATE DEHYDROGENASE); zwf (GLUCOSE-6-PHOSPHATE 1-DEHYDROGENASE); opcA (Putative Glucose-6-phosphate dehydrogenase assembly protein OpcA); devB (PUTATIVE 6-PHOSPHOGLUCONOLACTONASE); gntV (PUTATIVE GLUCONOKINASE); gntK (PUTATIVE GLUCONATE KINASE)
Citrate cycle (TCA cycle), and Propionate metabolic process: lpd (DIHYDROLIPOAMIDE DEHYDROGENASE); sdhCD (Succinate dehydrogenase CD); sdhA (Succinate dehydrogenase A); sdhB (Succinate dehydrogenase B); prpD2 (PROPIONATE CATABOLISM PROTEIN PRPD); prpB2 (PROBABLE METHYLISOCITRIC ACID LYASE); prpC2 (METHYLCITRATE SYNTHASE); icd (ISOCITRATE DEHYDROGENASE); pyc (PYRUVATE CARBOXYLASE); prpD1 (PROPIONATE CATABOLIC PROTEIN PRPD); prpB1 (PROBABLE METHYLISOCITRIC ACID LYASE); prpC1 ((METHYL)CITRATE SYNTHASE); gltA (CITRATE SYNTHASE); fum (FUMARATE HYDRATASE); odhA (2-OXOGLUTARATE DEHYDROGENASE); odhI (PUTATIVE SIGNAL TRANSDUCTION PROTEIN, FHA DOMAIN); acn (ACONITASE); ppc (PHOSPHOENOLPYRUVATE CARBOXYLASE); mqo (MALATE:QUINONE OXIDOREDUCTASE OXIDOREDUCTASE); sucB (DIHYDROLIPOAMIDE SUCCINYLTRANSFERASE); aceE (PYRUVATE DEHYDROGENASE E1 COMPONENT); aceB (MALATE SYNTHASE); aceA (ISOCITRATE LYASE); mdh (MALATE DEHYDROGENASE OXIDOREDUCTASE PROTEIN); sucD (SUCCINYL-COA SYNTHETASE ALPHA SUBUNIT); sucC (SUCCINYL-COA SYNTHETASE BETA SUBUNIT); actA (BUTYRYL-COA:ACETATE COENZYME A TRANSFERASE); ackA (ACETATE KINASE); pta (PHOSPHATE ACETYLTRANSFERASE); pck (PROBABLE PHOSPHOENOLPYRUVATE CARBOXYKINASE PROTEIN)
Citrate cycle (TCA cycle), and acyl-CoA biosynthetic process: lpd (DIHYDROLIPOAMIDE DEHYDROGENASE); sdhCD (Succinate dehydrogenase CD); sdhA (Succinate dehydrogenase A); sdhB (Succinate dehydrogenase B); icd (ISOCITRATE DEHYDROGENASE); pyc (PYRUVATE CARBOXYLASE); gltA (CITRATE SYNTHASE); fum (FUMARATE HYDRATASE); odhA (2-OXOGLUTARATE DEHYDROGENASE); odhI (PUTATIVE SIGNAL TRANSDUCTION PROTEIN, FHA DOMAIN); acn (ACONITASE); ppc (PHOSPHOENOLPYRUVATE CARBOXYLASE); mqo (MALATE:QUINONE OXIDOREDUCTASE OXIDOREDUCTASE); sucB (DIHYDROLIPOAMIDE SUCCINYLTRANSFERASE); aceE (PYRUVATE DEHYDROGENASE E1 COMPONENT); aceB (MALATE SYNTHASE); aceA (ISOCITRATE LYASE); mdh (MALATE DEHYDROGENASE OXIDOREDUCTASE PROTEIN); sucD (SUCCINYL-COA SYNTHETASE ALPHA SUBUNIT); sucC (SUCCINYL-COA SYNTHETASE BETA SUBUNIT); actA (BUTYRYL-COA:ACETATE COENZYME A TRANSFERASE); ackA (ACETATE KINASE); pta (PHOSPHATE ACETYLTRANSFERASE); pck (PROBABLE PHOSPHOENOLPYRUVATE CARBOXYKINASE PROTEIN)
Citrate cycle (TCA cycle), and acyl-CoA biosynthetic process: lpd (DIHYDROLIPOAMIDE DEHYDROGENASE); icd (ISOCITRATE DEHYDROGENASE); pyc (PYRUVATE CARBOXYLASE); gltA (CITRATE SYNTHASE); fum (FUMARATE HYDRATASE); odhA (2-OXOGLUTARATE DEHYDROGENASE); odhI (PUTATIVE SIGNAL TRANSDUCTION PROTEIN, FHA DOMAIN); acn (ACONITASE); ppc (PHOSPHOENOLPYRUVATE CARBOXYLASE); mqo (MALATE:QUINONE OXIDOREDUCTASE OXIDOREDUCTASE); sucB (DIHYDROLIPOAMIDE SUCCINYLTRANSFERASE); aceE (PYRUVATE DEHYDROGENASE E1 COMPONENT); aceB (MALATE SYNTHASE); aceA (ISOCITRATE LYASE); mdh (MALATE DEHYDROGENASE OXIDOREDUCTASE PROTEIN); ackA (ACETATE KINASE); pta (PHOSPHATE ACETYLTRANSFERASE); pck (PROBABLE PHOSPHOENOLPYRUVATE CARBOXYKINASE PROTEIN)
Tricarboxylic acid cycle, and acyl-CoA biosynthetic process: icd (ISOCITRATE DEHYDROGENASE); pyc (PYRUVATE CARBOXYLASE); gltA (CITRATE SYNTHASE); fum (FUMARATE HYDRATASE); acn (ACONITASE); ppc (PHOSPHOENOLPYRUVATE CARBOXYLASE); mqo (MALATE:QUINONE OXIDOREDUCTASE OXIDOREDUCTASE); aceB (MALATE SYNTHASE); aceA (ISOCITRATE LYASE); mdh (MALATE DEHYDROGENASE OXIDOREDUCTASE PROTEIN); ackA (ACETATE KINASE); pta (PHOSPHATE ACETYLTRANSFERASE); pck (PROBABLE PHOSPHOENOLPYRUVATE CARBOXYKINASE PROTEIN)
Citrate cycle (TCA cycle): pyc (PYRUVATE CARBOXYLASE); gltA (CITRATE SYNTHASE); fum (FUMARATE HYDRATASE); ppc (PHOSPHOENOLPYRUVATE CARBOXYLASE); mqo (MALATE:QUINONE OXIDOREDUCTASE OXIDOREDUCTASE); mdh (MALATE DEHYDROGENASE OXIDOREDUCTASE PROTEIN); pck (PROBABLE PHOSPHOENOLPYRUVATE CARBOXYKINASE PROTEIN)
Pyruvate dehydrogenase complex, and Dihydrolipoyl dehydrogenase activity: lpd (DIHYDROLIPOAMIDE DEHYDROGENASE); odhA (2-OXOGLUTARATE DEHYDROGENASE); odhI (PUTATIVE SIGNAL TRANSDUCTION PROTEIN, FHA DOMAIN); sucB (DIHYDROLIPOAMIDE SUCCINYLTRANSFERASE); aceE (PYRUVATE DEHYDROGENASE E1 COMPONENT)
CoA-ligase, and Butanoate metabolism: sdhCD (Succinate dehydrogenase CD); sdhA (Succinate dehydrogenase A); sdhB (Succinate dehydrogenase B); sucD (SUCCINYL-COA SYNTHETASE ALPHA SUBUNIT); sucC (SUCCINYL-COA SYNTHETASE BETA SUBUNIT)
Propionate metabolic process, and 2-methylcitrate synthase activity: prpD2 (PROPIONATE CATABOLISM PROTEIN PRPD); prpB2 (PROBABLE METHYLISOCITRIC ACID LYASE); prpC2 (METHYLCITRATE SYNTHASE); prpD1 (PROPIONATE CATABOLIC PROTEIN PRPD); prpB1 (PROBABLE METHYLISOCITRIC ACID LYASE); prpC1 ((METHYL)CITRATE SYNTHASE)
Mixed, incl. Aldehyde dehydrogenase family, and Naphthalene degradation: gabD3 (SUCCINATE-SEMIALDEHYDE DEHYDROGENASE (NADP+)); xylB (XYLULOSE KINASE); msmA (PROBABLE ALDEHYDE DEHYDROGENASE); Cgl0222 (PROBABLE ALCOHOL DEHYDROGENASE); Cgl0223 (PUTATIVE OXIDOREDUCTASE PROTEIN); Cgl0478 (PUTATIVE TRANSCRIPTIONAL REGULATOR); gabT (PROBABLE 4-AMINOBUTYRATE AMINOTRANSFERASE PROTEIN); gabD2 (PUTATIVE SUCCINATE-SEMIALDEHYDE DEHYDROGENASE (NADP+)); Cgl0481 (Permease for amino acids and related compounds, fa); Cgl0544 (NAD-dependent aldehyde dehydrogenase); betB (PUTATIVE BETAINE ALDEHYDE DEHYDROGENASE (BADH) OXIDOREDUCTASE); Cgl0554 (Bacterial regulatory proteins, IclR family); glxK (PUTATIVE GLYCERATE KINASE); Cgl2327 (Predicted Na+-dependent transporter); Cgl2441 (Aminotransferase class-III, pyridoxal-phosphate dependent); Cgl2537 (NADPH quinone reductase or related Zn-dependent oxidoreductase); xylC (BENZALDEHYDE DEHYDROGENASE); gabD1 (PROBABLE SUCCINATE-SEMIALDEHYDE DEHYDROGENASE OXIDOREDUCTASE); Cgl2796 (ALDEHYDE DEHYDROGENASE); adhA (Zn-dependent alcohol dehydrogenase); Cgl3042 (Na+-dependent transporter)
Mixed, incl. Chloroalkane and chloroalkene degradation, and Methylmalonate-semialdehyde dehydrogenase: xylB (XYLULOSE KINASE); msmA (PROBABLE ALDEHYDE DEHYDROGENASE); Cgl0222 (PROBABLE ALCOHOL DEHYDROGENASE); Cgl0223 (PUTATIVE OXIDOREDUCTASE PROTEIN); Cgl0544 (NAD-dependent aldehyde dehydrogenase); betB (PUTATIVE BETAINE ALDEHYDE DEHYDROGENASE (BADH) OXIDOREDUCTASE); Cgl0554 (Bacterial regulatory proteins, IclR family); glxK (PUTATIVE GLYCERATE KINASE); Cgl2441 (Aminotransferase class-III, pyridoxal-phosphate dependent); Cgl2537 (NADPH quinone reductase or related Zn-dependent oxidoreductase); xylC (BENZALDEHYDE DEHYDROGENASE); Cgl2796 (ALDEHYDE DEHYDROGENASE); adhA (Zn-dependent alcohol dehydrogenase)
Chloroalkane and chloroalkene degradation, and Glycerate kinase: xylB (XYLULOSE KINASE); Cgl0223 (PUTATIVE OXIDOREDUCTASE PROTEIN); betB (PUTATIVE BETAINE ALDEHYDE DEHYDROGENASE (BADH) OXIDOREDUCTASE); glxK (PUTATIVE GLYCERATE KINASE); xylC (BENZALDEHYDE DEHYDROGENASE)
Mixed, incl. Nucleotide-binding alpha-beta plait domain superfamily, and Ribosomal protein L2, domain 2: rplC (50S RIBOSOMAL PROTEIN L3); rplW (50S RIBOSOMAL PROTEIN L23); rplB (50S RIBOSOMAL PROTEIN L2); rplE (50S RIBOSOMAL PROTEIN L5); rplM (RIBOSOMAL PROTEIN L13)
Mixed, incl. Aldehyde dehydrogenase, glutamic acid active site, and Bile acid:sodium symporter: gabD3 (SUCCINATE-SEMIALDEHYDE DEHYDROGENASE (NADP+)); Cgl0478 (PUTATIVE TRANSCRIPTIONAL REGULATOR); gabT (PROBABLE 4-AMINOBUTYRATE AMINOTRANSFERASE PROTEIN); gabD2 (PUTATIVE SUCCINATE-SEMIALDEHYDE DEHYDROGENASE (NADP+)); Cgl0481 (Permease for amino acids and related compounds, fa); Cgl2327 (Predicted Na+-dependent transporter); gabD1 (PROBABLE SUCCINATE-SEMIALDEHYDE DEHYDROGENASE OXIDOREDUCTASE)
Mixed, incl. Fatty acid metabolic process, and Valine, leucine and isoleucine degradation: embC (Probable arabinosyltransferase, membrane protein); Cgl0283 (PUTATIVE INTEGRAL MEMBRANE TRANSPORT PROTEIN); fadD1 (PUTATIVE FATTY-ACID--COA LIGASE TRANSMEMBRANE PROTEIN); Cgl0285 (PUTATIVE TRANSCRIPTION REGULATOR PROTEIN, MarR fam); fabG1 (3-OXOACYL-(ACYL-CARRIER PROTEIN) REDUCTASE); Cgl0287 (Metal-dependent hydrolase of the TIM-barrel fold); fadE (GLUTARYL-COA DEHYDROGENASE); Cgl0289 (Acyl dehydratase); Cgl0290 (METALLO-BETA-LACTAMASE SUPERFAMILY PROTEIN); Cgl0547 (HD superfamily hydrolase); Cgl0548 (FERREDOXIN REDUCTASE); fdxB (FERREDOXIN); fabG2 (PROBABLE SHORT-CHAIN DEHYDROGENASE, secreted); cytP (CYTOCHROME P450); accBC (BIOTIN CARBOXYLASE AND BIOTIN CARBOXYL CARRIER PROTEIN); Cgl0706 (Conserved hypothetical protein); dtsR2 (ACETYL/PROPIONYL COA CARBOXYLASE, BETA SUBUNIT); dtsR1 (ACETYL/PROPIONYL-COA CARBOXYLASE BETA CHAIN); birA (BIFUNCTIONAL BIOTIN LIGASE/BIOTIN OPERON REPRESSOR); FabG (Short chain dehydrogenase, N-terminal fragment); accDA (ACETYL-COENZYME A CARBOXYLASE CARBOXYL TRANSFERASE); fas-IB (FATTY ACID SYNTHASE); citE (CITRYL-COA LYASE BETA SUBUNIT HOMOLOG); Cgl0919 (Enoyl-CoA hydratase/carnithine racemase); Cgl1144 (Predicted hydrolase or acyltransferase (alpha/beta hydrolase superfami); Cgl1145 (Non-ribosomal peptide synthetase module and related proteins); Cgl1217 (Glyoxalase/Bleomycin resistance/Dioxygenase superfamily protein); Cgl1228 (Putative NUDIX hydrolase); fixA (PUTATIVE ELECTRON TRANSFER FLAVOPROTEIN, BETA SUBUNIT); fixB (PUTATIVE ELECTRON TRANSFER FLAVOPROTEIN, ALPHA SUBUNIT); Cgl1278 (Acyl-CoA dehydrogenase family protein (N-terminal fragment)); Cgl1279 (Acyl-CoA dehydrogenase family protein (C-terminal fragment)); Cgl1327 (Similarity to biotin carboxyl carrier protein); Cgl1528 (Putative protein kinase ArgK or related GTPase of G3E family); mcmB (METHYLMALONYL-COA MUTASE LARGE SUBUNIT); mcmA (METHYLMALONYL-COA MUTASE SMALL SUBUNIT); Cgl1531 (Putative membrane protein); Cgl1532 (Conserved hypothetical protein); Cgl2203 (SHORT CHAIN DEHYDROGENASE); acpM (ACYL CARRIER PROTEIN (ACP)); scoB (PROBABLE SUCCINYL-COA:3-KETOACID-COENZYME A TRANSFERASE SUBUNIT); scoA (PROBABLE FESUCCINYL-COA:3-KETOACID-COENZYME A TRANSFERASE SUBUNIT); pcaF (PUTATIVE ACETYL-COA:ACETYLTRANSFERASE); Cgl2444 (PUTATIVE SHORT-CHAIN DEHYDROGENASE/REDUCTASE); fas-IA (FATTY ACID SYNTHASE); Cgl2709 (PUTATIVE FERREDOXIN REDUCTASE); pccB (PROPIONYL-COA CARBOXYLASE BETA CHAIN); pks (POLYKETIDE SYNTHASE); qcrA2 (RIESKE IRON-SULFUR PROTEIN); Cgl3051 (PUTATIVE OXIDOREDUCTASE PROTEIN)
Mixed, incl. Fatty acid metabolic process, and Short-chain dehydrogenase/reductase SDR: embC (Probable arabinosyltransferase, membrane protein); Cgl0283 (PUTATIVE INTEGRAL MEMBRANE TRANSPORT PROTEIN); fadD1 (PUTATIVE FATTY-ACID--COA LIGASE TRANSMEMBRANE PROTEIN); Cgl0285 (PUTATIVE TRANSCRIPTION REGULATOR PROTEIN, MarR fam); fabG1 (3-OXOACYL-(ACYL-CARRIER PROTEIN) REDUCTASE); Cgl0287 (Metal-dependent hydrolase of the TIM-barrel fold); fadE (GLUTARYL-COA DEHYDROGENASE); Cgl0289 (Acyl dehydratase); Cgl0290 (METALLO-BETA-LACTAMASE SUPERFAMILY PROTEIN); Cgl0547 (HD superfamily hydrolase); Cgl0548 (FERREDOXIN REDUCTASE); fdxB (FERREDOXIN); fabG2 (PROBABLE SHORT-CHAIN DEHYDROGENASE, secreted); cytP (CYTOCHROME P450); accBC (BIOTIN CARBOXYLASE AND BIOTIN CARBOXYL CARRIER PROTEIN); Cgl0706 (Conserved hypothetical protein); dtsR2 (ACETYL/PROPIONYL COA CARBOXYLASE, BETA SUBUNIT); dtsR1 (ACETYL/PROPIONYL-COA CARBOXYLASE BETA CHAIN); birA (BIFUNCTIONAL BIOTIN LIGASE/BIOTIN OPERON REPRESSOR); FabG (Short chain dehydrogenase, N-terminal fragment); accDA (ACETYL-COENZYME A CARBOXYLASE CARBOXYL TRANSFERASE); fas-IB (FATTY ACID SYNTHASE); citE (CITRYL-COA LYASE BETA SUBUNIT HOMOLOG); Cgl0919 (Enoyl-CoA hydratase/carnithine racemase); Cgl1144 (Predicted hydrolase or acyltransferase (alpha/beta hydrolase superfami); Cgl1145 (Non-ribosomal peptide synthetase module and related proteins); Cgl1228 (Putative NUDIX hydrolase); fixA (PUTATIVE ELECTRON TRANSFER FLAVOPROTEIN, BETA SUBUNIT); fixB (PUTATIVE ELECTRON TRANSFER FLAVOPROTEIN, ALPHA SUBUNIT); Cgl1278 (Acyl-CoA dehydrogenase family protein (N-terminal fragment)); Cgl1279 (Acyl-CoA dehydrogenase family protein (C-terminal fragment)); Cgl1327 (Similarity to biotin carboxyl carrier protein); Cgl2203 (SHORT CHAIN DEHYDROGENASE); acpM (ACYL CARRIER PROTEIN (ACP)); scoB (PROBABLE SUCCINYL-COA:3-KETOACID-COENZYME A TRANSFERASE SUBUNIT); scoA (PROBABLE FESUCCINYL-COA:3-KETOACID-COENZYME A TRANSFERASE SUBUNIT); pcaF (PUTATIVE ACETYL-COA:ACETYLTRANSFERASE); Cgl2444 (PUTATIVE SHORT-CHAIN DEHYDROGENASE/REDUCTASE); fas-IA (FATTY ACID SYNTHASE); Cgl2709 (PUTATIVE FERREDOXIN REDUCTASE); pccB (PROPIONYL-COA CARBOXYLASE BETA CHAIN); pks (POLYKETIDE SYNTHASE); qcrA2 (RIESKE IRON-SULFUR PROTEIN); Cgl3051 (PUTATIVE OXIDOREDUCTASE PROTEIN)
Mixed, incl. Fatty acid metabolic process, and acetyl-CoA carboxylase complex: embC (Probable arabinosyltransferase, membrane protein); Cgl0283 (PUTATIVE INTEGRAL MEMBRANE TRANSPORT PROTEIN); fadD1 (PUTATIVE FATTY-ACID--COA LIGASE TRANSMEMBRANE PROTEIN); Cgl0285 (PUTATIVE TRANSCRIPTION REGULATOR PROTEIN, MarR fam); fabG1 (3-OXOACYL-(ACYL-CARRIER PROTEIN) REDUCTASE); Cgl0287 (Metal-dependent hydrolase of the TIM-barrel fold); fadE (GLUTARYL-COA DEHYDROGENASE); Cgl0289 (Acyl dehydratase); Cgl0290 (METALLO-BETA-LACTAMASE SUPERFAMILY PROTEIN); accBC (BIOTIN CARBOXYLASE AND BIOTIN CARBOXYL CARRIER PROTEIN); Cgl0706 (Conserved hypothetical protein); dtsR2 (ACETYL/PROPIONYL COA CARBOXYLASE, BETA SUBUNIT); dtsR1 (ACETYL/PROPIONYL-COA CARBOXYLASE BETA CHAIN); birA (BIFUNCTIONAL BIOTIN LIGASE/BIOTIN OPERON REPRESSOR); FabG (Short chain dehydrogenase, N-terminal fragment); accDA (ACETYL-COENZYME A CARBOXYLASE CARBOXYL TRANSFERASE); fas-IB (FATTY ACID SYNTHASE); citE (CITRYL-COA LYASE BETA SUBUNIT HOMOLOG); Cgl0919 (Enoyl-CoA hydratase/carnithine racemase); Cgl1144 (Predicted hydrolase or acyltransferase (alpha/beta hydrolase superfami); Cgl1145 (Non-ribosomal peptide synthetase module and related proteins); Cgl1228 (Putative NUDIX hydrolase); fixA (PUTATIVE ELECTRON TRANSFER FLAVOPROTEIN, BETA SUBUNIT); fixB (PUTATIVE ELECTRON TRANSFER FLAVOPROTEIN, ALPHA SUBUNIT); Cgl1278 (Acyl-CoA dehydrogenase family protein (N-terminal fragment)); Cgl1279 (Acyl-CoA dehydrogenase family protein (C-terminal fragment)); Cgl1327 (Similarity to biotin carboxyl carrier protein); acpM (ACYL CARRIER PROTEIN (ACP)); scoB (PROBABLE SUCCINYL-COA:3-KETOACID-COENZYME A TRANSFERASE SUBUNIT); scoA (PROBABLE FESUCCINYL-COA:3-KETOACID-COENZYME A TRANSFERASE SUBUNIT); pcaF (PUTATIVE ACETYL-COA:ACETYLTRANSFERASE); fas-IA (FATTY ACID SYNTHASE); pccB (PROPIONYL-COA CARBOXYLASE BETA CHAIN); pks (POLYKETIDE SYNTHASE)
Mixed, incl. acetyl-CoA carboxylase complex, and Fatty acid metabolism: embC (Probable arabinosyltransferase, membrane protein); fadE (GLUTARYL-COA DEHYDROGENASE); accBC (BIOTIN CARBOXYLASE AND BIOTIN CARBOXYL CARRIER PROTEIN); Cgl0706 (Conserved hypothetical protein); dtsR2 (ACETYL/PROPIONYL COA CARBOXYLASE, BETA SUBUNIT); dtsR1 (ACETYL/PROPIONYL-COA CARBOXYLASE BETA CHAIN); birA (BIFUNCTIONAL BIOTIN LIGASE/BIOTIN OPERON REPRESSOR); FabG (Short chain dehydrogenase, N-terminal fragment); accDA (ACETYL-COENZYME A CARBOXYLASE CARBOXYL TRANSFERASE); fas-IB (FATTY ACID SYNTHASE); Cgl0919 (Enoyl-CoA hydratase/carnithine racemase); Cgl1144 (Predicted hydrolase or acyltransferase (alpha/beta hydrolase superfami); Cgl1145 (Non-ribosomal peptide synthetase module and related proteins); fixA (PUTATIVE ELECTRON TRANSFER FLAVOPROTEIN, BETA SUBUNIT); fixB (PUTATIVE ELECTRON TRANSFER FLAVOPROTEIN, ALPHA SUBUNIT); Cgl1278 (Acyl-CoA dehydrogenase family protein (N-terminal fragment)); Cgl1279 (Acyl-CoA dehydrogenase family protein (C-terminal fragment)); Cgl1327 (Similarity to biotin carboxyl carrier protein); acpM (ACYL CARRIER PROTEIN (ACP)); pcaF (PUTATIVE ACETYL-COA:ACETYLTRANSFERASE); fas-IA (FATTY ACID SYNTHASE); pccB (PROPIONYL-COA CARBOXYLASE BETA CHAIN); pks (POLYKETIDE SYNTHASE)
acetyl-CoA carboxylase complex, and Fatty acid biosynthesis: embC (Probable arabinosyltransferase, membrane protein); accBC (BIOTIN CARBOXYLASE AND BIOTIN CARBOXYL CARRIER PROTEIN); Cgl0706 (Conserved hypothetical protein); dtsR2 (ACETYL/PROPIONYL COA CARBOXYLASE, BETA SUBUNIT); dtsR1 (ACETYL/PROPIONYL-COA CARBOXYLASE BETA CHAIN); birA (BIFUNCTIONAL BIOTIN LIGASE/BIOTIN OPERON REPRESSOR); FabG (Short chain dehydrogenase, N-terminal fragment); accDA (ACETYL-COENZYME A CARBOXYLASE CARBOXYL TRANSFERASE); fas-IB (FATTY ACID SYNTHASE); Cgl1144 (Predicted hydrolase or acyltransferase (alpha/beta hydrolase superfami); Cgl1145 (Non-ribosomal peptide synthetase module and related proteins); Cgl1327 (Similarity to biotin carboxyl carrier protein); acpM (ACYL CARRIER PROTEIN (ACP)); fas-IA (FATTY ACID SYNTHASE); pccB (PROPIONYL-COA CARBOXYLASE BETA CHAIN); pks (POLYKETIDE SYNTHASE)
